Organism: Haloferula luteola. Proteins placed by automatic annotation (unreviewed entries).

Sub-pathway: N(2)-acetyl-L-ornithine from L-glutamate
Step 1 of 4: amino-acid N-acetyltransferase (EC 2.3.1.1); glutamate N-acetyltransferase (EC 2.3.1.35). Genes: argJ (HNR46_003179, A0A840VGH1)
  L-glutamate + acetyl-CoA = N-acetyl-L-glutamate + CoA + H(+) [RHEA:24292]
  N(2)-acetyl-L-ornithine + L-glutamate = N-acetyl-L-glutamate + L-ornithine [RHEA:15349]
Step 2 of 4: acetylglutamate kinase (EC 2.7.2.8). Genes: argB (HNR46_002765, A0A840VFB8)
  N-acetyl-L-glutamate + ATP = N-acetyl-L-glutamyl 5-phosphate + ADP [RHEA:14629]
Step 3 of 4: N-acetyl-gamma-glutamyl-phosphate reductase (EC 1.2.1.38). Genes: argC (HNR46_003180, A0A840VJS0)
  N-acetyl-L-glutamate 5-semialdehyde + phosphate + NADP(+) = N-acetyl-L-glutamyl 5-phosphate + NADPH + H(+) [RHEA:21588]

Sub-pathway: carbamoyl phosphate from bicarbonate
Step 1 of 1: carbamoyl-phosphate synthase (glutamine-hydrolyzing) (EC 6.3.5.5). Genes: carA (HNR46_001653, A0A840UZ70)
  hydrogencarbonate + L-glutamine + 2 ATP + H2O = carbamoyl phosphate + L-glutamate + 2 ADP + phosphate + 2 H(+) [RHEA:18633]
  L-glutamine + H2O = L-glutamate + NH4(+) [RHEA:15889]
Step 1 of 1: carbamoyl-phosphate synthase (glutamine-hydrolyzing) (EC 6.3.5.5); carbamoyl-phosphate synthase (ammonia) (EC 6.3.4.16). Genes: carB (HNR46_000600, A0A840UZX1)
  hydrogencarbonate + L-glutamine + 2 ATP + H2O = carbamoyl phosphate + L-glutamate + 2 ADP + phosphate + 2 H(+) [RHEA:18633]
  hydrogencarbonate + NH4(+) + 2 ATP = carbamoyl phosphate + 2 ADP + phosphate + 2 H(+) [RHEA:18029]

Sub-pathway: L-arginine from L-ornithine and carbamoyl phosphate
Step 2 of 3: argininosuccinate synthase (EC 6.3.4.5). Genes: argG (HNR46_003342, A0A840VGZ1)
  L-citrulline + L-aspartate + ATP = 2-(N(omega)-L-arginino)succinate + AMP + diphosphate + H(+) [RHEA:10932]
Step 3 of 3: argininosuccinate lyase (EC 4.3.2.1). Genes: argH (HNR46_000260, A0A840V8D5)
  2-(N(omega)-L-arginino)succinate = fumarate + L-arginine [RHEA:24020]

Not placed at a step:
Other members. Genes: HNR46_002318 (A0A840V148)

Pathway: L-arginine biosynthesis (amino-acid biosynthesis) in Haloferula luteola.
